Proline degradation in Elusimicrobium minutum Pei191

Genome GCF_000020145.1 (Other_Bacteria); 1 of 2 orthologous groups present.

- AdhE, Succinate-semialdehyde dehydrogenase (COG1012; EC 1.2.1.16): EMIN_RS03895 (WP_012414925.1, 872 aa), EMIN_RS03985 (WP_012414942.1, 887 aa)
Not found in this genome: PutA (COG0506)
